EMBL GEMs Thiorhodospira sibirica ATCC 700588: Purine metabolism
Organism: Thiorhodospira sibirica ATCC 700588
3 reactions.
The model file names no subsystems; reactions are grouped by the subsystem or pathway that their identifiers have in BiGG, VMH, KEGG or MetaCyc, so a group may be only a fragment of its pathway.

1. Deoxyadenosine kinase (DADNK), EC 2.7.1.76
   ATP + Deoxyadenosine => ADP + DAMP + H+  (cytosol)

2. Deoxyguanosine kinase (DGNSK), EC 2.7.1.113, 2.7.1.145, 2.7.1.74
   ATP + Deoxyguanosine => ADP + DGMP + H+  (cytosol)

3. Gnnuc (GNNUC), EC 3.2.2.8
   Guanosine + H2O => Guanine + D-Ribose  (cytosol)